# Fructose and mannose metabolism - Petaurus breviceps papuanus (sugar glider)
KEGG pathway pbrv00051
Organism: Petaurus breviceps papuanus (sugar glider) (Eukaryotes > Animals > Mammals > other Metatheria)
Projected from a reference pathway through KEGG orthologs, so not all of it need apply to this organism.
Class: Metabolism > Carbohydrate metabolism

[GDP-Man biosynthesis, Man => GDP-Man (module M01015, complete in this genome)]
1) D-Mannose => D-Mannose 6-phosphate. ATP + D-Mannose <=> ADP + D-Mannose 6-phosphate (R01326, EC 2.7.1.1). Catalysed by hexokinase: HK1 (138148651), 138148653, HK2 (138152146), HK3 (138153392).
2) D-Mannose 6-phosphate <=> D-Mannose 1-phosphate (R01818, EC 5.4.2.8). Catalysed by phosphomannomutase: PMM2 (138159305), PMM1 (138169851).
3) D-Mannose 1-phosphate => GDP-mannose. GTP + D-Mannose 1-phosphate <=> Diphosphate + GDP-mannose (R00885, EC 2.7.7.13). Catalysed by mannose-1-phosphate guanylyltransferase: GMPPB (138167086), GMPPA (138174316).

[GDP-L-Fuc biosynthesis, GDP-Man => GDP-L-Fuc (module M01016, complete in this genome)]
1) GDP-mannose => GDP-4-dehydro-6-deoxy-D-mannose. GDP-mannose <=> GDP-4-dehydro-6-deoxy-D-mannose + H2O (R00888, EC 4.2.1.47). Catalysed by GDPmannose 4,6-dehydratase: GMDS (138173556).
2) GDP-4-dehydro-6-deoxy-D-mannose => GDP-L-fucose. GDP-L-fucose + NADP+ <=> GDP-4-dehydro-6-deoxy-D-mannose + NADPH + H+ (R05692, EC 1.1.1.271). Catalysed by GDP-L-fucose synthase: GFUS (138167958).

[Further reactions]
D-Fructose 6-phosphate <=> D-Mannose 6-phosphate. D-Mannose 6-phosphate <=> D-Fructose 6-phosphate (R00772, EC 5.3.1.8). Catalysed by mannose-6-phosphate isomerase: MPI (138148474).
D-Fructose => D-Fructose 6-phosphate. ATP + D-Fructose <=> ADP + D-Fructose 6-phosphate (R00760, EC 2.7.1.1). Catalysed by hexokinase: HK1, 138148653, HK2, HK3.
D-Fructose 6-phosphate => D-Fructose 1,6-bisphosphate. ATP + D-Fructose 6-phosphate <=> ADP + D-Fructose 1,6-bisphosphate (R00756, EC 2.7.1.11). Catalysed by 6-phosphofructokinase 1: PFKP (138160019), PFKM (138164703), PFKL (138170793).
D-Fructose 1,6-bisphosphate => D-Fructose 6-phosphate. D-Fructose 1,6-bisphosphate + H2O <=> D-Fructose 6-phosphate + Orthophosphate (R00762, EC 3.1.3.11). Catalysed by fructose-1,6-bisphosphatase I: 138161147.
D-Fructose 1,6-bisphosphate <=> D-Glyceraldehyde 3-phosphate. D-Fructose 1,6-bisphosphate <=> Glycerone phosphate + D-Glyceraldehyde 3-phosphate (R01068, EC 4.1.2.13). Catalysed by fructose-bisphosphate aldolase, class I: ALDOA (138143133), ALDOC (138162534), ALDOB (138163164).
D-Glyceraldehyde 3-phosphate <=> Glycerone phosphate (R01015, EC 5.3.1.1). Catalysed by triosephosphate isomerase (TIM): TPI1 (138171985).
beta-D-Fructose 2,6-bisphosphate => D-Fructose 6-phosphate. beta-D-Fructose 2,6-bisphosphate + H2O <=> D-Fructose 6-phosphate + Orthophosphate (R00763, EC 3.1.3.46). Catalysed by fructose-2,6-bisphosphatase: TIGAR (138171924); 6-phosphofructo-2-kinase / fructose-2,6-biphosphatase 2: PFKFB2 (138151214); 6-phosphofructo-2-kinase / fructose-2,6-biphosphatase 4: PFKFB4 (138163150).
D-Fructose => D-Fructose 1-phosphate. ATP + D-Fructose <=> ADP + D-Fructose 1-phosphate (R00866, EC 2.7.1.3). Catalysed by ketohexokinase: KHK (138149129).
D-Fructose 1-phosphate <=> Glycerone phosphate + D-Glyceraldehyde (R02568, EC 4.1.2.13). Catalysed by fructose-bisphosphate aldolase, class I: ALDOA, ALDOC, ALDOB.
D-Glyceraldehyde => D-Glyceraldehyde 3-phosphate. ATP + D-Glyceraldehyde <=> ADP + D-Glyceraldehyde 3-phosphate (R01059, EC 2.7.1.28). Catalysed by triose/dihydroxyacetone kinase / FAD-AMP lyase (cyclizing): TKFC (138177370).
beta-D-Fructose 2,6-bisphosphate => beta-D-Fructose 6-phosphate. beta-D-Fructose 2,6-bisphosphate + H2O <=> beta-D-Fructose 6-phosphate + Orthophosphate (R02731, EC 3.1.3.46). Catalysed by fructose-2,6-bisphosphatase: TIGAR.
D-Sorbitol <=> D-Fructose. D-Sorbitol + NAD+ <=> D-Fructose + NADH + H+ (R00875, EC 1.1.1.14). Catalysed by L-iditol 2-dehydrogenase: SORD (138175484).
D-Sorbitol <=> alpha-D-Glucose. D-Sorbitol + NADP+ <=> alpha-D-Glucose + NADPH + H+ (R01787, EC 1.1.1.21). Catalysed by aldehyde reductase: 138160620.
L-Fucose 1-phosphate <=> GDP-L-fucose. GTP + L-Fucose 1-phosphate <=> Diphosphate + GDP-L-fucose (R01951, EC 2.7.7.30). Catalysed by fucose-1-phosphate guanylyltransferase: FPGT (138176527).
L-Fucose => L-Fucono-1,5-lactone. L-Fucose + NAD+ <=> L-Fucono-1,5-lactone + NADH + H+ (R08926, EC 1.1.1.122). Catalysed by D-threo-aldose 1-dehydrogenase: HSD17B14 (138173364).
L-Fuconate => 2-Dehydro-3-deoxy-L-fuconate. L-Fuconate <=> 2-Dehydro-3-deoxy-L-fuconate + H2O (R03688, EC 4.2.1.68). Catalysed by L-fuconate dehydratase: ENOSF1 (138170420).
alpha-L-Fucopyranose <=> beta-L-Fucopyranose (R10764, EC 5.1.3.29). Catalysed by L-fucose mutarotase: FUOM (138148712).

[Modules complete in this genome]
GDP-L-Fuc biosynthesis, GDP-Man => GDP-L-Fuc (M01016)
GDP-Man biosynthesis, Man => GDP-Man (M01015)
GDP-Man biosynthesis, Fru-6P => GDP-Man (M01000)
